Regulon: Bostr.0568s0257 targets
Species: Boechera stricta
Database: PlantRegMap
Method: promoter motif matches that lie in conserved elements or pass the FunTFBS conservation filter

Targets with a functional binding site (FunTFBS) (10):
Bostr.26527s0193, Bostr.13671s0254, Bostr.26833s0153, Bostr.7200s0074, Bostr.13129s0343, Bostr.13671s0029, Bostr.3640s0160, Bostr.25542s0239, Bostr.26675s0112, Bostr.26833s0555

Targets with a motif in a conserved element (43):
Bostr.6758s0056, Bostr.5325s0138, Bostr.22157s0021, Bostr.19427s0018, Bostr.22157s0101, Bostr.30275s0377, Bostr.10273s0311, Bostr.14881s0011, Bostr.30275s0082, Bostr.25219s0439, Bostr.10058s0039, Bostr.0568s0145, Bostr.7867s0040, Bostr.6251s0160, Bostr.20903s0194, Bostr.30275s0317, Bostr.9345s0009, Bostr.10689s0005, Bostr.15697s0090, Bostr.26833s0030, Bostr.23794s0644, Bostr.13129s0033, Bostr.22252s0070, Bostr.7365s0059, Bostr.2021s0080,
Bostr.2983s0070, Bostr.2570s0289, Bostr.13129s0103, Bostr.2570s0214, Bostr.19424s0266, Bostr.28625s0299, Bostr.25542s0214, Bostr.6251s0034, Bostr.6251s0035, Bostr.7867s0279, Bostr.7867s0453, Bostr.23794s0585, Bostr.22252s0013, Bostr.12659s0194, Bostr.25219s0276, Bostr.0556s0393, Bostr.6251s0140, Bostr.13129s0457
